# Protein modification > phosphorylation > protein serine/threonine phosphatase superfamily > PPM/PP2C Mn/Mg-dependent phosphatase families > clade B phosphatase

Organism: Acer truncatum
Source: MapMan bin assignment (PLAZA 5.0)

Genes assigned to this bin (5):
Atru.chr3.4183, Atru.chr11.2153, Atru.chr12.69, Atru.chr13.2517, Atru.chr3.4175

Identifier: 18.4.25.2.2
Parent bin: Protein modification > phosphorylation > protein serine/threonine phosphatase superfamily > PPM/PP2C Mn/Mg-dependent phosphatase families
